superpathway of L-isoleucine biosynthesis I

Organism: Oropetium thomaeum
Source: OthomaeumCyc enzyme list, placed on PMN pathways by enzyme name (computationally predicted pathway/genome database)

Reactions in order:
[L-aspartate biosynthesis]
1. oxaloacetate + L-glutamate <=> L-aspartate + 2-oxoglutarate (EC 2.6.1.1; ASPAMINOTRANS-RXN)
   enzyme: aspartate transaminase, encoded by Oropetium_20150105_19007, Oropetium_20150105_19006, Oropetium_20150105_04514, Oropetium_20150105_17678
   enzyme: aspartate aminotransferase, encoded by Oropetium_20150105_12587
[L-homoserine biosynthesis]
2. L-aspartate + ATP => L-aspartyl-4-phosphate + ADP (EC 2.7.2.4; ASPARTATEKIN-RXN)
   enzyme: aspartate kinase, encoded by Oropetium_20150105_23538, Oropetium_20150105_25968, Oropetium_20150105_25964, Oropetium_20150105_25965, Oropetium_20150105_25966, Oropetium_20150105_09844, Oropetium_20150105_25304, Oropetium_20150105_25306, Oropetium_20150105_25308
3. L-aspartyl-4-phosphate + NADPH + H+ <=> L-aspartate 4-semialdehyde + phosphate + NADP+ (EC 1.2.1.11; ASPARTATE-SEMIALDEHYDE-DEHYDROGENASE-RXN)
   enzyme: aspartate-semialdehyde dehydrogenase, encoded by Oropetium_20150105_27118, Oropetium_20150105_07641
4. L-aspartate 4-semialdehyde + NAD(P)H + H+ => L-homoserine + NAD(P)+ (EC 1.1.1.3; HOMOSERDEHYDROG-RXN)
   enzyme: homoserine dehydrogenase, encoded by Oropetium_20150105_27744, Oropetium_20150105_25968, Oropetium_20150105_25964, Oropetium_20150105_25965, Oropetium_20150105_25966, Oropetium_20150105_25768, Oropetium_20150105_25304, Oropetium_20150105_25306, Oropetium_20150105_25308
[L-threonine biosynthesis]
5. L-homoserine + ATP => H+ + O-phospho-L-homoserine + ADP (EC 2.7.1.39; HOMOSERKIN-RXN)
   enzyme: homoserine kinase, encoded by Oropetium_20150105_26398
6. O-phospho-L-homoserine + H2O => phosphate + L-threonine (EC 4.2.3.1; THRESYN-RXN)
   enzyme: threonine synthase, encoded by Oropetium_20150105_03988, Oropetium_20150105_11516
[L-isoleucine biosynthesis I (from threonine)]
7. L-threonine => (Z)-2-aminobutenoate + H2O (RXN-15122)
   enzyme: threonine deaminase, encoded by Oropetium_20150105_08004
8. (Z)-2-aminobutenoate => 2-iminobutanoate (RXN-15121; spontaneous)
9. 2-iminobutanoate + H2O => 2-oxobutanoate + ammonium (EC 3.5.99.10; RXN-15123; spontaneous)
   follows step 7
10. H+ + pyruvate + 2-oxobutanoate => (S)-2-aceto-2-hydroxybutanoate + CO2 (EC 2.2.1.6; ACETOOHBUTSYN-RXN)
   no enzyme is linked to this step in the database
   follows step 7
11. H+ + (S)-2-aceto-2-hydroxybutanoate + NADPH => (R)-2,3-dihydroxy-3-methylpentanoate + NADP+ (EC 1.1.1.86; ACETOOHBUTREDUCTOISOM-RXN)
   no enzyme is linked to this step in the database
12. (R)-2,3-dihydroxy-3-methylpentanoate => (3S)-3-methyl-2-oxopentanoate + H2O (EC 4.2.1.9; DIHYDROXYMETVALDEHYDRAT-RXN)
   no enzyme is linked to this step in the database
13. L-glutamate + (3S)-3-methyl-2-oxopentanoate => L-isoleucine + 2-oxoglutarate (EC 2.6.1.42; BRANCHED-CHAINAMINOTRANSFERILEU-RXN)
   no enzyme is linked to this step in the database

Genes (22): Oropetium_20150105_19007, Oropetium_20150105_19006, Oropetium_20150105_04514, Oropetium_20150105_12587, Oropetium_20150105_17678, Oropetium_20150105_23538, Oropetium_20150105_25968, Oropetium_20150105_25964, Oropetium_20150105_25965, Oropetium_20150105_25966, Oropetium_20150105_09844, Oropetium_20150105_25304, Oropetium_20150105_25306, Oropetium_20150105_25308, Oropetium_20150105_27118, Oropetium_20150105_07641, Oropetium_20150105_27744, Oropetium_20150105_25768, Oropetium_20150105_26398, Oropetium_20150105_03988, Oropetium_20150105_11516, Oropetium_20150105_08004

Identifier: PWY-3001
Pathway class: L-isoleucine Biosynthesis
Sub-pathways: L-isoleucine biosynthesis I (from threonine); L-threonine biosynthesis; L-homoserine biosynthesis; L-aspartate biosynthesis
Linked pathways: oxaloacetate -> TCA cycle I (prokaryotic)
Evidence in the reference record: computational

Summary (from the reference record of this pathway):
In AraCyc: This pathway has been computationally predicted to exist in Arabidopsis thaliana and has been filtered through a preliminary screen of human curation, during which it was assessed, based on various cues found in the literature (e.g.: chemical compounds found in Arabidopsis; mention of pathway/reactions), that the pathway might be relevant in Arabidopsis. Nevertheless, its existence in Arabidopsis requires to be experimentally ascertained. Further curation will ensue to confirm the first pass of validation.
